# RNA biosynthesis > transcriptional regulation > transcriptional co-activator (P15)

Organism: Oropetium thomaeum
Source: MapMan bin assignment (PLAZA 5.0)

Genes assigned to this bin (3):
- Ot_Chr1_g11433
- Ot_Chr3_gn34483
- Ot_Chr3_gn34484

Identifier: 15.5.53
Parent bin: RNA biosynthesis > transcriptional regulation
